Organism: Oryza sativa ssp. japonica
Source: MapMan bin assignment (PLAZA 5.0)

Genes assigned to this bin (8):
- LOC4352439 (respiratory burst oxidase homolog protein B)
- LOC4339045 (putative respiratory burst oxidase homolog protein H)
- LOC4339397 (respiratory burst oxidase homolog protein A)
- LOC4326027 (respiratory burst oxidase homolog protein B-like)
- LOC4324163 (respiratory burst oxidase homolog protein A)
- LOC4327453 (putative respiratory burst oxidase homolog protein H)
- LOC4347158 (respiratory burst oxidase homolog protein E)
- LOC4345742 (respiratory burst oxidase homolog protein E)

MapMan bin: Redox homeostasis > controlled reactive oxygen generation > NADPH-oxidase (Rboh)
Identifier: 10.1.1
Parent bin: Redox homeostasis > controlled reactive oxygen generation
